WDL1
Organism: Oryza sativa Japonica Group
Protein name: GDSL esterase/lipase WDL1

Receptors in cell-cell communication lists:
- Os04g0684300 (Casparian strip membrane protein 1): listed by PlantPhoneDB; from orthologs
- Os08g0101900 (Casparian strip membrane protein 2): listed by PlantPhoneDB; from orthologs